Glutathione metabolism in Roseinatronobacter monicus

Class: Sulfur metabolism. Proteins placed by automatic annotation (unreviewed entries).

Member: gamma-glutamyltransferase (EC 2.3.2.2); glutathione gamma-glutamate hydrolase (EC 3.4.19.13). Genes: BD293_0240 (A0A543K9A9)
  an N-terminal (5-L-glutamyl)-[peptide] + an alpha-amino acid = 5-L-glutamyl amino acid + an N-terminal L-alpha-aminoacyl-[peptide] [RHEA:23904]
  glutathione + H2O = L-cysteinylglycine + L-glutamate [RHEA:28807]
  an S-substituted glutathione + H2O = an S-substituted L-cysteinylglycine + L-glutamate [RHEA:59468]
